Glycerophospholipid metabolism in Acetomicrobium thermoterrenum DSM 13490

Class: Membrane lipid metabolism. Proteins placed by automatic annotation (unreviewed entries).

Member: glycerol-3-phosphate dehydrogenase [NAD(P)(+)] (EC 1.1.1.94); glycerol-3-phosphate dehydrogenase (NAD(+)) (EC 1.1.1.8). Genes: gpsA (SAMN03080603_01508, A0A1H3GGH5)
  sn-glycerol 3-phosphate + NAD(+) = dihydroxyacetone phosphate + NADH + H(+) [RHEA:11092]
  sn-glycerol 3-phosphate + NADP(+) = dihydroxyacetone phosphate + NADPH + H(+) [RHEA:11096]
